Human papillomavirus infection - Microtus oregoni (creeping vole)
KEGG pathway morg05165
Organism: Microtus oregoni (creeping vole) (Eukaryotes > Animals > Mammals > Rodents)
Derived from the reference map by orthology, which does not show that the pathway is active here.
Class: Human Diseases > Infectious disease: viral

Human papillomavirus (HPV) is a non-enveloped, double-stranded DNA virus. HPV infect mucoal and cutaneous epithelium resulting in several types of pathologies, most notably, cervical cancer. All types of HPV share a common genomic structure and encode eight proteins: E1, E2, E4, E5, E6, and E7 (early) and L1 and L2 (late). It has been demonstrated that E1 and E2 are involved in viral transcription and replication. The functions of the E4 protein is not yet fully understood. E5, E6, and E7 act as oncoproteins. E5 inhibits the V-ATPase, prolonging EGFR signaling and thereby promoting cell proliferation. The expression of E6 and E7 not only inhibits the tumor suppressors p53 and Rb, but also alters additional signalling pathways. Among these pathways, PI3K/Akt signalling cascade plays a very important role in HPV-induced carcinogenesis. The L1 and L2 proteins form icosahedral capsids for progeny virion generation.

Interactions and regulation (reference wiring, genes placed by orthology):
Wnt1 group (Wnt1, Wnt2, Wnt2b, Wnt3a, Wnt3, Wnt4, Wnt5a, Wnt5b, Wnt6, Wnt7b, Wnt7a, Wnt8b, Wnt9a, Wnt9b, Wnt10a, Wnt10b, Wnt16, 121453656 [WNT8], 121442954 [WNT8], 121459039 [WNT11], 121450881 [WNT11]) activates Fzd2 group (Fzd2, Fzd3, Fzd4, Fzd8, Fzd5, Fzd6, Fzd9, Fzd10, 121458637 [FZD1_7], 121458999 [FZD1_7], 121445141 [FZD1_7], 121434768 [FZD1_7]).
Fzd2 group activates Dvl2 group (Dvl2, Dvl3, 121448306 [DVL], 121443553 [DVL]).
Dvl2 group inhibits Gsk3b.
The complex of Gsk3b + Axin1/Axin2 + Apc2/121453526 [APC]/121443013 [APC] inhibits Ctnnb1.
The complex of Pard6b/Pard6g/Pard6a + Prkci/121448043 [PRKCZ]/121443525 [PRKCZ] + Cdc42 + Pard3 binds the complex of Magi1 + Pten.
Ube3a inhibits the complex of Crb3 + Patj + Pals1, the complex of Magi1 + Pten and the complex of Scrib + Dlg1 group (Dlg1, Dlg2, 121444944 [DLG3], 121443291 [DLG3]) + Llgl1/Llgl2.
Tlr3 activates Ticam1.
Ticam1 activates Traf3.
Traf3 activates the complex of Ikbke + Tbk1.
The complex of Ikbke + Tbk1 activates Irf3.
Irf3 induces expression of Ifnb1.
Ube3a activates Ctnnb1.
Ctnnb1 binds Tert/121463282 [TERT].
Tert/121463282 [TERT] binds Tcf7/Tcf7l1/Tcf7l2.
Crebbp/121461086 [EP300] activates Tp53.
Tada3/121464786 [TADA3] activates Tp53.
Vwf group (Vwf, Thbs1, Thbs4, Comp, Thbs2, Thbs3, Fn1, Col1a1, Col1a2, Col2a1, Col4a2, Col4a1, Col4a5, Col4a4, Col4a3, Col6a6, Col6a5, Col6a3, Col6a2, Col6a1, Col9a1, Col9a3, Col9a2, Lama2, Lama3, Lama5, Lama4, Lamb1, Lamb2, Lamb3, Lamc1, Lamc2, Lamc3, Chad, Reln, Spp1, Vtn, Tnr, Tnn, Tnc, Tnxb, Ibsp, 121436956 [COL4A], 121437118 [COL4A], 121437119 [COL4A], 121464389 [COL6A], 121458908 [LAMA1_2], 121442781 [LAMA1_2], 121445218 [LAMA3_5], 121434713 [RELN]) activates the complex of Itga1 group (Itga1, Itga2, Itga2b, Itga3, Itga4, Itga5, Itga6, Itga7, Itga8, Itga9, Itga10, Itga11, Itgav, 121439279 [ITGA6]) + Itgb1 group (Itgb1, Itgb3, Itgb4, Itgb5, Itgb6, Itgb7, Itgb8, 121459676 [ITGB7]) + Ptk2.
Tnf activates Tnfrsf1a.
Faslg activates Fas.
Fas activates Fadd.
Fadd activates 121458619 [CASP8]/121444834 [CASP8].
121458619 [CASP8]/121444834 [CASP8] activates Casp3.
Tradd activates Fadd.
Ptk2 activates Pxn.
Pten inhibits Phosphatidylinositol-3,4,5-trisphosphate.
Phosphatidylinositol-3,4,5-trisphosphate activates Akt1/Akt2/Akt3.
Akt1/Akt2/Akt3 inhibits the complex of Tsc1 + Tsc2 and Foxo1.
Akt1/Akt2/Akt3 inhibits Bad and Gsk3b by phosphorylation.
Akt1/Akt2/Akt3 activates Chuk group (Chuk, Ikbkb, 121437198 [IKBKG], 121440264 [IKBKG]) and Mdm2 by phosphorylation.
Akt1/Akt2/Akt3 indirectly activates Vegfa.
The complex of Tsc1 + Tsc2 inhibits Rheb.
Rheb activates Mtor/121448014 [MTOR].
Mtor/121448014 [MTOR] activates Rps6kb2/Rps6kb1 by phosphorylation.
Mtor/121448014 [MTOR] inhibits Eif4ebp1 by phosphorylation.
Chuk group indirectly activates Nfkb1/Rela.
Gsk3b inhibits Ccnd1/121457865 [CCND1] by phosphorylation.
Foxo1 induces expression of Cdkn1b and Cdkn1a.
Cdkn1a inhibits the complex of Cdk2 + Ccne2/Ccne1.
The complex of Cdk2 + Ccne2/Ccne1 activates Rb1/Rbl1/Rbl2.
Rb1/Rbl1/Rbl2 dissociates from E2f1.
E2f1 induces expression of Ccna2/Ccna1 and Ccne2/Ccne1.
Cdkn1b inhibits the complex of Cdk4/Cdk6/121461982 [CDK4] + Ccnd1 group (Ccnd1, Ccnd2, Ccnd3, 121457865 [CCND1]) and the complex of Cdk2 + Ccne2/Ccne1.
The complex of Cdk4/Cdk6/121461982 [CDK4] + Ccnd1 group activates Rb1/Rbl1/Rbl2.
Mdm2 inhibits Tp53.
Ube3a inhibits the complex of Tsc1 + Tsc2 by phosphorylation.
Ppp2cb group (Ppp2cb, Ppp2ca, Ppp2r1b, Ppp2r1a, Ppp2r2a, Ppp2r2d, Ppp2r2c, Ppp2r3b, Ppp2r3a, Ppp2r3c, Ppp2r5b, Ppp2r5e, Ppp2r5d, Ppp2r5c, Ppp2r5a, 121458392 [PPP2R2], 121453633 [PPP2R2], 121442259 [PPP2R2]) inhibits Akt1/Akt2/Akt3.
Ube3a inhibits Tp53.
Tp53 induces expression of Cdkn1b and Cdkn1a.
Psmc1/121439032 [PSMC1] activates Rb1/Rbl1/Rbl2.
Pdgfrb/121445248 [PDGFRB] activates Pik3cb group (Pik3cb, Pik3ca, Pik3r1, Pik3r2, 121448116 [PIK3CA_B_D], 121441780 [PIK3CA_B_D], 121448002 [PIK3R1_2_3]) and Grb2/121463365 [GRB2].
Pik3cb group activates Phosphatidylinositol-3,4,5-trisphosphate.
Grb2/121463365 [GRB2] activates Sos2/Sos1.
Sos2/Sos1 activates Hras/Kras/Nras.
Hras/Kras/Nras activates Raf1.
Raf1 activates Map2k1/Map2k2 by phosphorylation.
Map2k1/Map2k2 activates Mapk3/Mapk1 by phosphorylation.
Egf activates Egfr.
Egfr activates Grb2/121463365 [GRB2].
Egfr induces expression of Ptgs2.
Egfr indirectly activates Pik3cb group.
Ptgs2 activates Prostaglandin E2.
Atp6v1a group (Atp6v1a, Atp6v1b2, Atp6v1b1, Atp6v1c1, Atp6v1d, Atp6v1e2, Atp6v1e1, Atp6v1f, Atp6v1g3, Atp6v1g1, Atp6v1g2, Atp6v1h, Tcirg1, Atp6v0a4, Atp6v0a2, Atp6v0a1, Atp6v0d2, Atp6v0d1, Atp6v0e1, Atp6v0e2, Atp6v0c, Atp6v0b, 121438877 [ATPeV1C], 121432453 [ATPeV1C], 121462527 [ATPeV1F], 121466308 [ATPeV1F], 121437018 [ATPeVS1], 121440273 [ATPeVS1]) inhibits Egfr.
Ube3a inhibits Nfx1.
Nfx1 represses expression of Tert/121463282 [TERT].
The complex of Hdac1 group (Hdac1, Hdac2, 121438918 [HDAC1_2], 121443315 [HDAC1_2], 121443415 [HDAC1_2]) + Chd4 inhibits Irf1.
Irf1 induces expression of Ifnb1.
Prostaglandin E2 activates Ptger4.
Ptger4 activates Gnas/121440831 [GNAS].
Gnas/121440831 [GNAS] indirectly activates 3',5'-Cyclic AMP.
3',5'-Cyclic AMP activates Prkaca/Prkacb.
Prkaca/Prkacb activates Creb1 group (Creb1, Creb3l2, Creb3, Creb3l3, Creb3l4, Creb3l1, Creb5).
Prkaca/Prkacb inhibits Bax by phosphorylation.
Creb1 group induces expression of Ptger4.
Ifnb1 group (Ifnb1, 121448125 [IFNA], 121448126 [IFNA], 121448127 [IFNA], 121448197 [IFNA], 121448198 [IFNA], 121448492 [IFNA], 121448496 [IFNA], 121448498 [IFNA], 121448501 [IFNA], 121448502 [IFNA], 121448504 [IFNA], 121448505 [IFNA], 121448506 [IFNA], 121448508 [IFNA], 121448509 [IFNA], 121448510 [IFNA], 121448511 [IFNA], 121448512 [IFNA], 121448518 [IFNA], 121448524 [IFNA], 121448832 [IFNA]) activates the complex of Ifnar1 + Ifnar2.
The complex of Ifnar1 + Ifnar2 activates Stat2.
The complex of Ifnar1 + Ifnar2 binds Jak1 and Tyk2.
Stat2 binds 121458866 [STAT1]/121442179 [STAT1].
121458866 [STAT1]/121442179 [STAT1] binds Stat2.
Irf9 binds the complex of 121458866 [STAT1]/121442179 [STAT1] + Stat2.
The complex of 121458866 [STAT1]/121442179 [STAT1] + Stat2 induces expression of 121432938 [EIF2AK2]/121433086 [EIF2AK2], Oasl/121444647 [OASL], Mx1/121461816 [MX] and 121443608 [ISG15]/121448909 [ISG15].
Jag1 activates Notch1 group (Notch1, Notch2, Notch3, Notch4).
Mfng group (Mfng, 121464623 [FNG], 121444099 [FNG], 121444594 [FNG], 121446582 [FNG]) inhibits Notch1 group.
The complex of Nfx1 + Psen1 indirectly induces expression of Notch1 group.
The complex of Notch1 group + Rbpj group (Rbpj, Rbpjl, 121441557 [RBPSUH], 121441558 [RBPSUH]) + Maml1/Maml3/Maml2 induces expression of Hes1 group (Hes1, Hes7, Hes6, Hes2, Hes3, 121443593 [HES5], 121448633 [HES5]) and Hey1 group (Hey1, Heyl, Hey2, 121466688 [HEY]).

Genes:
Wnt1 (121441513): proto-oncogene Wnt-1 [K03209]
Wnt2 (121463415): protein Wnt-2 [K00182]
Wnt2b (121437971): protein Wnt-2b [K00182]
Wnt3a (121457172): protein Wnt-3a [K00312]
Wnt3 (121436221): proto-oncogene Wnt-3 [K00312]
Wnt4 (121448785): protein Wnt-4 [K00408]
Wnt5a (121455289): protein Wnt-5a isoform X1 [K00444]
Wnt5b (121435324): protein Wnt-5b [K00444]
Wnt6 (121447393): protein Wnt-6 isoform X1 [K00445]
Wnt7b (121461270): protein Wnt-7b isoform X1 [K00572]
Wnt7a (121465932): protein Wnt-7a isoform X1 [K00572]
Wnt8b (121454090): protein Wnt-8b [K00714]
121453656: protein Wnt-8a [K00714]
121442954: protein Wnt-8a-like [K00714]
Wnt9a (121456099): protein Wnt-9a [K01064]
Wnt9b (121436027): protein Wnt-9b [K01064]
Wnt10a (121447471): protein Wnt-10a [K01357]
Wnt10b (121441477): protein Wnt-10b [K01357]
121459039: protein Wnt-11 isoform X1 [K01384]
121450881: protein Wnt-11 isoform X1 [K01384]
Wnt16 (121463445): protein Wnt-16 [K01558]
121458637: frizzled-7 [K02432]
121458999: frizzled-1 [K02432]
121445141: frizzled-7 [K02432]
121434768: frizzled-1 [K02432]
Fzd2 (121436322): frizzled-2 [K02235]
Fzd3 (121458839): frizzled-3 isoform X1 [K02329]
Fzd4 (121446844): frizzled-4 [K02354]
Fzd8 (121447041): frizzled-8 [K02375]
Fzd5 (121433430): frizzled-5 [K02375]
Fzd6 (121437706): frizzled-6 [K02376]
Fzd9 (121446230): frizzled-9 [K02842]
Fzd10 (121446467): frizzled-10 [K02842]
Dvl2 (121456540): segment polarity protein dishevelled homolog DVL-2 [K02353]
Dvl3 (121464917): segment polarity protein dishevelled homolog DVL-3 isoform X1 [K02353]
121448306: segment polarity protein dishevelled homolog DVL-1 isoform X1 [K02353]
121443553: segment polarity protein dishevelled homolog DVL-1 isoform X1 [K02353]
Gsk3b (121461919): glycogen synthase kinase-3 beta isoform X1 [K03083; EC 2.7.11.26]
Axin1 (121463835): axin-1 isoform X1 [K02157]
Axin2 (121436256): axin-2 isoform X1 [K04385]
Apc2 (121459412): adenomatous polyposis coli protein 2 isoform X1 [K02085]
121453526: adenomatous polyposis coli protein isoform X1 [K02085]
121443013: adenomatous polyposis coli protein-like isoform X1 [K02085]
Ctnnb1 (121464283): catenin beta-1 [K02105]
121445287: casein kinase I isoform X1 [K08957; EC 2.7.11.1]
Csnk1a1 (121440580): casein kinase I isoform X1 [K08957; EC 2.7.11.1]
121463282: LOW QUALITY PROTEIN: telomerase reverse transcriptase-like [K11126; EC 2.7.7.49]
Tert (121433658): telomerase reverse transcriptase isoform X1 [K11126; EC 2.7.7.49]
Tcf7 (121456269): transcription factor 7 isoform X1 [K02620]
Tcf7l1 (121437942): transcription factor 7-like 1 isoform X1 [K04490]
Tcf7l2 (121453859): transcription factor 7-like 2 isoform X1 [K04491]
Ube3a (121453370): ubiquitin-protein ligase E3A isoform X1 [K10587; EC 2.3.2.26]
Tlr3 (121433854): toll-like receptor 3 [K05401]
Ticam1 (121459211): TIR domain-containing adapter molecule 1 [K05842]
Traf3 (121434311): TNF receptor-associated factor 3 isoform X1 [K03174]
Ikbke (121446542): inhibitor of nuclear factor kappa-B kinase subunit epsilon isoform X1 [K07211; EC 2.7.11.10]
Tbk1 (121461912): serine/threonine-protein kinase TBK1 [K05410; EC 2.7.11.10]
Irf3 (121451666): interferon regulatory factor 3 [K05411]
Ifnb1 (121447990): interferon beta [K05415]
121461086: histone acetyltransferase p300 [K04498; EC 2.3.1.48]
Crebbp (121463856): CREB-binding protein isoform X1 [K04498; EC 2.3.1.48]
121464786: transcriptional adapter 3-like [K11315]
Tada3 (121433068): transcriptional adapter 3 [K11315]
Tp53 (121456449): cellular tumor antigen p53 isoform X1 [K04451]
Magi1 (121438038): membrane-associated guanylate kinase, WW and PDZ domain-containing protein 1 isoform X1 [K05631]
Pten (121454138): phosphatidylinositol 3,4,5-trisphosphate 3-phosphatase and dual-specificity protein phosphatase PTEN [K01110; EC 3.1.3.16, 3.1.3.48, 3.1.3.67]
Pard3 (121446866): partitioning defective 3 homolog isoform X1 [K04237]
Pard6b (121460470): partitioning defective 6 homolog beta [K06093]
Pard6g (121440114): partitioning defective 6 homolog gamma [K06093]
Pard6a (121447227): partitioning defective 6 homolog alpha isoform X1 [K06093]
Prkci (121452820): protein kinase C iota type [K06069; EC 2.7.11.13]
121448043: atypical protein kinase C zeta type [K18952; EC 2.7.11.13]
121443525: atypical protein kinase C zeta type [K18952; EC 2.7.11.13]
Cdc42 (121448012): cell division control protein 42 homolog isoform X1 [K04393]
Scrib (121461215): protein scribble homolog isoform X1 [K16175]
Dlg1 (121461810): disks large homolog 1 isoform X1 [K12076]
Dlg2 (121440973): disks large homolog 2 isoform X1 [K12075]
121444944: disks large homolog 3 isoform X1 [K21098]
121443291: disks large homolog 3-like isoform X1 [K21098]
Llgl1 (121457164): lethal(2) giant larvae protein homolog 1 [K06094]
Llgl2 (121436215): LLGL scribble cell polarity complex component 2 isoform X1 [K06094]
Crb3 (121459317): protein crumbs homolog 3 [K06090]
Patj (121447988): inaD-like protein isoform X1 [K06092]
Pals1 (121452254): MAGUK p55 subfamily member 5 isoform X1 [K06091]
Vwf (121440884): von Willebrand factor [K03900]
Thbs1 (121465637): thrombospondin-1 [K16857]
Thbs4 (121455743): thrombospondin-4 [K04659]
Comp (121462777): cartilage oligomeric matrix protein [K04659]
Thbs2 (121466624): thrombospondin-2 [K04659]
Thbs3 (121450897): thrombospondin-3 [K04659]
Fn1 (121433346): fibronectin isoform X1 [K05717]
Col1a1 (121456450): collagen alpha-1(I) chain [K06236]
Col1a2 (121463383): collagen alpha-2(I) chain [K06236]
Col2a1 (121441438): collagen alpha-1(II) chain isoform X1 [K19719]
Col4a2 (121462265): collagen alpha-2(IV) chain [K06237]
Col4a1 (121462266): collagen alpha-1(IV) chain [K06237]
Col4a5 (121436876): collagen alpha-5(IV) chain isoform X1 [K06237]
121436956: collagen alpha-6(IV) chain-like [K06237]
121437118: LOW QUALITY PROTEIN: collagen alpha-6(IV) chain-like [K06237]
121437119: LOW QUALITY PROTEIN: collagen alpha-5(IV) chain-like [K06237]
Col4a4 (121446838): collagen alpha-4(IV) chain [K06237]
Col4a3 (121446839): collagen alpha-3(IV) chain [K06237]
Col6a6 (121464154): collagen alpha-6(VI) chain [K06238]
121464389: collagen alpha-4(VI) chain-like [K06238]
Col6a5 (121464401): collagen alpha-5(VI) chain [K06238]
Col6a3 (121447015): collagen alpha-3(VI) chain [K06238]
Col6a2 (121435515): collagen alpha-2(VI) chain [K06238]
Col6a1 (121435588): collagen alpha-1(VI) chain [K06238]
Col9a1 (121450869): collagen alpha-1(IX) chain [K08131]
Col9a3 (121440803): collagen alpha-3(IX) chain [K08131]
Col9a2 (121448750): collagen alpha-2(IX) chain [K08131]
121458908: laminin, alpha 1/2 [K05637]
121442781: laminin, alpha 1/2 [K05637]
Lama2 (121449461): laminin subunit alpha-2 isoform X1 [K05637]
Lama3 (121453302): laminin subunit alpha-3 isoform X1 [K06240]
121445218: laminin subunit alpha-3 isoform X1 [K06240]
Lama5 (121440792): laminin subunit alpha-5 [K06240]
Lama4 (121449623): laminin subunit alpha-4 isoform X1 [K06241]
Lamb1 (121452417): laminin subunit beta-1 isoform X1 [K05636]
Lamb2 (121464439): laminin subunit beta-2 [K06243]
Lamb3 (121435831): laminin subunit beta-3 [K06244]
Lamc1 (121455022): laminin subunit gamma-1 [K05635]
Lamc2 (121455243): laminin subunit gamma-2 [K06246]
Lamc3 (121463159): laminin subunit gamma-3 isoform X1 [K06247]
Chad (121456435): chondroadherin [K06248]
Reln (121458765): reelin [K06249; EC 3.4.21.-]
121434713: reelin-like [K06249; EC 3.4.21.-]
Spp1 (121440975): osteopontin [K06250]
Vtn (121456233): vitronectin [K06251]
Tnr (121454939): tenascin-R isoform X1 [K06252]
Tnn (121455220): tenascin-N [K06252]
Tnc (121433818): LOW QUALITY PROTEIN: tenascin [K06252]
Tnxb (121435215): tenascin-X isoform X1 [K06252]
Ibsp (121440996): bone sialoprotein 2 isoform X1 [K06253]
Itga1 (121455632): integrin alpha-1 [K06480]
Itga2 (121455957): integrin alpha-2 [K06481]
Itga2b (121436258): integrin alpha-IIb [K06476]
Itga3 (121456530): integrin alpha-3 isoform X1 [K06482]
Itga4 (121439315): integrin alpha-4 [K06483]
Itga5 (121459683): integrin alpha-5 isoform X1 [K06484]
121439279: integrin alpha-6 isoform X1 [K06485]
Itga6 (121433233): integrin alpha-6 isoform X1 [K06485]
Itga7 (121458703): integrin alpha-7 isoform X1 [K06583]
Itga8 (121432633): integrin alpha-8 [K06584]
Itga9 (121464384): integrin alpha-9 isoform X1 [K06585]
Itga10 (121437996): integrin alpha-10 [K06586]
Itga11 (121466152): integrin alpha-11 [K06587]
Itgav (121439259): integrin alpha-V isoform X1 [K06487]
Itgb1 (121446963): integrin beta-1 isoform X1 [K05719]
Itgb3 (121436323): integrin beta-3 [K06493]
Itgb4 (121436074): integrin beta-4 [K06525]
Itgb5 (121461917): integrin beta-5 [K06588]
Itgb6 (121433208): integrin beta-6 [K06589]
121459676: integrin beta-7-like [K06590]
Itgb7 (121444246): integrin beta-7 [K06590]
Itgb8 (121438607): integrin beta-8 isoform X1 [K06591]
Ptk2 (121461246): focal adhesion kinase 1 isoform X1 [K05725; EC 2.7.10.2]
Pxn (121445985): paxillin isoform X1 [K05760]
Tnf (121435312): tumor necrosis factor isoform X1 [K03156]
Tnfrsf1a (121435813): LOW QUALITY PROTEIN: tumor necrosis factor receptor superfamily member 1A [K03158]
Tradd (121447075): tumor necrosis factor receptor type 1-associated DEATH domain protein [K03171]
Faslg (121455415): tumor necrosis factor ligand superfamily member 6 [K04389]
Fas (121454281): tumor necrosis factor receptor superfamily member 6 [K04390]
Fadd (121457709): FAS-associated death domain protein [K02373]
121458619: caspase-8-like [K04398; EC 3.4.22.61]
121444834: caspase-8-like [K04398; EC 3.4.22.61]
Casp3 (121433874): caspase-3 [K02187; EC 3.4.22.56]
Nherf1 (121436273): Na(+)/H(+) exchange regulatory cofactor NHE-RF1 [K13365]
Ppp2cb (121462294): serine/threonine-protein phosphatase 2A catalytic subunit beta isoform isoform X1 [K04382; EC 3.1.3.16]
Ppp2ca (121457153): serine/threonine-protein phosphatase 2A catalytic subunit alpha isoform [K04382; EC 3.1.3.16]
Ppp2r1b (121438281): serine/threonine-protein phosphatase 2A 65 kDa regulatory subunit A beta isoform isoform X1 [K03456]
Ppp2r1a (121449197): serine/threonine-protein phosphatase 2A 65 kDa regulatory subunit A alpha isoform [K03456]
Ppp2r2a (121457440): serine/threonine-protein phosphatase 2A 55 kDa regulatory subunit B alpha isoform [K04354]
Ppp2r2d (121457507): serine/threonine-protein phosphatase 2A 55 kDa regulatory subunit B delta isoform isoform X1 [K04354]
121458392: serine/threonine-protein phosphatase 2A 55 kDa regulatory subunit B delta isoform-like [K04354]
121453633: serine/threonine-protein phosphatase 2A 55 kDa regulatory subunit B beta isoform isoform X1 [K04354]
Ppp2r2c (121436473): protein phosphatase 2, regulatory subunit B, gamma isoform X1 [K04354]
121442259: serine/threonine-protein phosphatase 2A 55 kDa regulatory subunit B beta isoform isoform X1 [K04354]
Ppp2r3b (121455096): serine/threonine-protein phosphatase 2A regulatory subunit B'' subunit beta isoform X1 [K11583]
Ppp2r3a (121464273): serine/threonine-protein phosphatase 2A regulatory subunit B'' subunit alpha isoform X1 [K11583]
Ppp2r3c (121452278): serine/threonine-protein phosphatase 2A regulatory subunit B'' subunit gamma [K11583]
Ppp2r5b (121454177): serine/threonine-protein phosphatase 2A 56 kDa regulatory subunit beta isoform [K11584]
Ppp2r5e (121452145): serine/threonine-protein phosphatase 2A 56 kDa regulatory subunit epsilon isoform [K11584]
Ppp2r5d (121450864): serine/threonine-protein phosphatase 2A 56 kDa regulatory subunit delta isoform isoform X1 [K11584]
Ppp2r5c (121434405): serine/threonine-protein phosphatase 2A 56 kDa regulatory subunit gamma isoform isoform X1 [K11584]
Ppp2r5a (121435833): serine/threonine-protein phosphatase 2A 56 kDa regulatory subunit alpha isoform [K11584]
Tsc1 (121462616): hamartin isoform X1 [K07206]
Tsc2 (121463682): tuberin isoform X1 [K07207]
Rheb (121439898): GTP-binding protein Rheb [K07208]
121448014: serine/threonine-protein kinase mTOR [K07203; EC 2.7.11.1]
Mtor (121441746): serine/threonine-protein kinase mTOR [K07203; EC 2.7.11.1]
Eif4ebp1 (121462285): eukaryotic translation initiation factor 4E-binding protein 1 [K07205]
Rps6kb2 (121454174): ribosomal protein S6 kinase beta-2 isoform X1 [K04688; EC 2.7.11.1]
Rps6kb1 (121457121): ribosomal protein S6 kinase beta-1 isoform X1 [K04688; EC 2.7.11.1]
Bak1 (121435620): bcl-2 homologous antagonist/killer [K14021]
Bad (121454562): bcl2-associated agonist of cell death isoform X1 [K02158]
121445248: platelet-derived growth factor receptor beta isoform X1 [K05089; EC 2.7.10.1]
Pdgfrb (121440622): platelet-derived growth factor receptor beta isoform X1 [K05089; EC 2.7.10.1]
Pik3cb (121464321): phosphatidylinositol 4,5-bisphosphate 3-kinase catalytic subunit beta isoform isoform X1 [K00922; EC 2.7.1.153]
Pik3ca (121453059): phosphatidylinositol 4,5-bisphosphate 3-kinase catalytic subunit alpha isoform [K00922; EC 2.7.1.153]
121448116: phosphatidylinositol 4,5-bisphosphate 3-kinase catalytic subunit delta isoform isoform X1 [K00922; EC 2.7.1.153]
121441780: phosphatidylinositol 4,5-bisphosphate 3-kinase catalytic subunit delta isoform-like [K00922; EC 2.7.1.153]
Pik3r1 (121455952): phosphatidylinositol 3-kinase regulatory subunit alpha isoform X1 [K02649]
Pik3r2 (121462841): phosphatidylinositol 3-kinase regulatory subunit beta [K02649]
121448002: phosphatidylinositol 3-kinase regulatory subunit gamma isoform X1 [K02649]
Akt1 (121434429): RAC-alpha serine/threonine-protein kinase [K04456; EC 2.7.11.1]
Akt2 (121449224): RAC-beta serine/threonine-protein kinase isoform X1 [K04456; EC 2.7.11.1]
Akt3 (121435875): RAC-gamma serine/threonine-protein kinase isoform X1 [K04456; EC 2.7.11.1]
Foxo1 (121452809): forkhead box protein O1 [K07201]
Cdkn1b (121441659): cyclin-dependent kinase inhibitor 1B [K06624]
Cdkn1a (121435589): cyclin-dependent kinase inhibitor 1 [K06625]
Ccnd1 (121454505): G1/S-specific cyclin-D1 [K04503]
121457865: G1/S-specific cyclin-D1 [K04503]
Ccnd2 (121435389): G1/S-specific cyclin-D2 [K10151]
Ccnd3 (121450483): G1/S-specific cyclin-D3 isoform X1 [K10152]
121461982: cyclin-dependent kinase 4-like [K02089; EC 2.7.11.22]
Cdk4 (121463961): cyclin-dependent kinase 4 [K02089; EC 2.7.11.22]
Cdk6 (121463532): cyclin-dependent kinase 6 [K02091; EC 2.7.11.22]
Ccne2 (121451458): G1/S-specific cyclin-E2 [K06626]
Ccne1 (121443216): G1/S-specific cyclin-E1 [K06626]
Cdk2 (121464192): cyclin-dependent kinase 2 isoform X1 [K02206; EC 2.7.11.22]
Rb1 (121459112): retinoblastoma-associated protein [K06618]
Rbl1 (121460185): retinoblastoma-like protein 1 [K04681]
Rbl2 (121447599): retinoblastoma-like protein 2 isoform X1 [K16332]
121439032: 26S proteasome regulatory subunit T2 [K03062]
Psmc1 (121434480): 26S proteasome regulatory subunit 4 [K03062]
E2f1 (121460216): transcription factor E2F1 [K17454]
Ccna2 (121452823): cyclin-A2 [K06627]
Ccna1 (121452921): cyclin-A1 [K06627]
Atr (121464308): serine/threonine-protein kinase ATR [K06640; EC 2.7.11.1]
Vegfa (121450557): vascular endothelial growth factor A isoform X1 [K05448]
Chuk (121454691): inhibitor of nuclear factor kappa-B kinase subunit alpha isoform X1 [K04467; EC 2.7.11.10]
Ikbkb (121462326): inhibitor of nuclear factor kappa-B kinase subunit beta [K07209; EC 2.7.11.10]
121437198: inhibitor of nuclear factor kappa-B kinase subunit gamma [K07210]
121440264: inhibitor of nuclear factor kappa-B kinase subunit gamma [K07210]
Nfkb1 (121450269): nuclear factor NF-kappa-B p105 subunit isoform X1 [K02580]
Rela (121454688): transcription factor p65 isoform X1 [K04735]
Mdm2 (121460179): E3 ubiquitin-protein ligase Mdm2 [K06643; EC 2.3.2.27]
Nfx1 (121458325): transcriptional repressor NF-X1 isoform X1 [K12236]
121438918: LOW QUALITY PROTEIN: histone deacetylase 1-like [K06067; EC 3.5.1.98]
Hdac1 (121448269): histone deacetylase 1 [K06067; EC 3.5.1.98]
Hdac2 (121449324): histone deacetylase 2 [K06067; EC 3.5.1.98]
121443315: LOW QUALITY PROTEIN: histone deacetylase 1-like [K06067; EC 3.5.1.98]
121443415: LOW QUALITY PROTEIN: histone deacetylase 1-like [K06067; EC 3.5.1.98]
Chd4 (121433321): chromodomain-helicase-DNA-binding protein 4 isoform X1 [K11643; EC 5.6.2.-]
Irf1 (121456494): interferon regulatory factor 1 [K09444]
Tbpl2 (121462906): TATA box-binding protein-like 2 [K03120]
Tbp (121466523): TATA-box-binding protein isoform X1 [K03120]
Tbpl1 (121449284): TATA box-binding protein-like 1 [K03120]
121435269: H-2 class I histocompatibility antigen, Q10 alpha chain-like isoform X1 [K06751]
121435270: H-2 class I histocompatibility antigen, Q10 alpha chain-like isoform X1 [K06751]
121435271: H-2 class I histocompatibility antigen, Q10 alpha chain-like isoform X1 [K06751]
121435272: H-2 class I histocompatibility antigen, Q10 alpha chain-like isoform X1 [K06751]
121435273: H-2 class I histocompatibility antigen, Q10 alpha chain-like isoform X1 [K06751]
121435274: H-2 class I histocompatibility antigen, Q10 alpha chain-like isoform X1 [K06751]
121435275: H-2 class I histocompatibility antigen, Q10 alpha chain-like isoform X1 [K06751]
121435277: RT1 class I histocompatibility antigen, AA alpha chain-like isoform X1 [K06751]
121435283: H-2 class I histocompatibility antigen, Q10 alpha chain-like isoform X1 [K06751]
121435313: H-2 class I histocompatibility antigen, Q10 alpha chain-like [K06751]
121435364: class I histocompatibility antigen, Non-RT1.A alpha-1 chain-like isoform X1 [K06751]
121435376: class I histocompatibility antigen, Non-RT1.A alpha-1 chain-like isoform X1 [K06751]
121435377: H-2 class I histocompatibility antigen, Q10 alpha chain-like isoform X1 [K06751]
121435378: H-2 class I histocompatibility antigen, Q10 alpha chain-like [K06751]
121435379: H-2 class I histocompatibility antigen, D-37 alpha chain-like [K06751]
121435380: H-2 class I histocompatibility antigen, L-D alpha chain-like [K06751]
121435381: H-2 class I histocompatibility antigen, L-D alpha chain-like isoform X1 [K06751]
121435382: H-2 class I histocompatibility antigen, D-37 alpha chain-like isoform X1 [K06751]
121435464: class I histocompatibility antigen, B alpha chain-like [K06751]
121435500: patr class I histocompatibility antigen, A-126 alpha chain-like [K06751]
121435594: patr class I histocompatibility antigen, A-2 alpha chain-like [K06751]
121435668: class I histocompatibility antigen, Gogo-B*0103 alpha chain-like [K06751]
121435669: H-2 class I histocompatibility antigen, Q10 alpha chain-like [K06751]
121435693: saoe class I histocompatibility antigen, A alpha chain-like [K06751]
121435695: putative HLA class I histocompatibility antigen, alpha chain H [K06751]
121435698: patr class I histocompatibility antigen, A-126 alpha chain-like [K06751]
121462586: B-cell receptor-associated protein 31-like [K14009]
121437163: B-cell receptor-associated protein 31 [K14009]
121440279: B-cell receptor-associated protein 31 [K14009]
Atp6v1a (121461735): V-type proton ATPase catalytic subunit A [K02145; EC 7.1.2.2]
Atp6v1b2 (121463025): V-type proton ATPase subunit B, brain isoform [K02147]
Atp6v1b1 (121437613): V-type proton ATPase subunit B, kidney isoform [K02147]
Atp6v1c1 (121437629): V-type proton ATPase subunit C 1 [K02148]
121438877: V-type proton ATPase subunit C 2 isoform X1 [K02148]
121432453: V-type proton ATPase subunit C 2-like isoform X1 [K02148]
Atp6v1d (121452271): V-type proton ATPase subunit D [K02149]
Atp6v1e2 (121433102): V-type proton ATPase subunit E 2 [K02150]
Atp6v1e1 (121441885): V-type proton ATPase subunit E 1 [K02150]
121462527: V-type proton ATPase subunit F-like [K02151]
Atp6v1f (121463218): V-type proton ATPase subunit F [K02151]
121466308: V-type proton ATPase subunit F-like [K02151]
Atp6v1g3 (121446616): V-type proton ATPase subunit G 3 [K02152]
Atp6v1g1 (121433871): V-type proton ATPase subunit G 1 [K02152]
Atp6v1g2 (121435331): V-type proton ATPase subunit G 2 [K02152]
Atp6v1h (121451932): V-type proton ATPase subunit H isoform X1 [K02144]
Tcirg1 (121453994): V-type proton ATPase 116 kDa subunit a3 isoform X1 [K02154]
Atp6v0a4 (121463344): V-type proton ATPase 116 kDa subunit a isoform X1 [K02154]
Atp6v0a2 (121445860): V-type proton ATPase 116 kDa subunit a2 [K02154]
Atp6v0a1 (121442434): V-type proton ATPase 116 kDa subunit a1 isoform X1 [K02154]
Atp6v0d2 (121451903): V-type proton ATPase subunit d 2 [K02146]
Atp6v0d1 (121447285): V-type proton ATPase subunit d 1 [K02146]
Atp6v0e1 (121464043): V-type proton ATPase subunit e 1 [K02153]
Atp6v0e2 (121439903): V-type proton ATPase subunit e 2 [K02153]
Atp6v0c (121463567): V-type proton ATPase 16 kDa proteolipid subunit [K02155]
Atp6v0b (121448334): V-type proton ATPase 21 kDa proteolipid subunit [K03661]
121437018: V-type proton ATPase subunit S1-like [K03662]
121440273: V-type proton ATPase subunit S1 [K03662]
Egf (121466544): pro-epidermal growth factor [K04357]
Egfr (121459895): epidermal growth factor receptor isoform X1 [K04361; EC 2.7.10.1]
121463365: growth factor receptor-bound protein 2-like [K04364]
Grb2 (121436142): growth factor receptor-bound protein 2 [K04364]
Sos2 (121452307): son of sevenless homolog 2 isoform X1 [K03099]
Sos1 (121432861): son of sevenless homolog 1 isoform X1 [K03099]
Hras (121458090): GTPase HRas [K02833]
Kras (121466497): GTPase KRas isoform X1 [K07827]
Nras (121437938): GTPase NRas [K07828]
Raf1 (121443425): RAF proto-oncogene serine/threonine-protein kinase isoform X1 [K04366; EC 2.7.11.1]
Map2k1 (121466018): dual specificity mitogen-activated protein kinase kinase 1 [K04368; EC 2.7.12.2]
Map2k2 (121459389): dual specificity mitogen-activated protein kinase kinase 2 [K04369; EC 2.7.12.2]
Mapk3 (121458143): mitogen-activated protein kinase 3 [K04371; EC 2.7.11.24]
Mapk1 (121464725): mitogen-activated protein kinase 1 [K04371; EC 2.7.11.24]
Ptgs2 (121455411): prostaglandin G/H synthase 2 [K11987; EC 1.14.99.1]
Ptger4 (121433098): prostaglandin E2 receptor EP4 subtype [K04261]
121440831: neuroendocrine secretory protein 55-like [K04632]
Gnas (121440830): guanine nucleotide-binding protein G(s) subunit alpha isoforms XLas isoform X1 [K04632]
Prkaca (121455756): cAMP-dependent protein kinase catalytic subunit alpha [K04345; EC 2.7.11.11]
Prkacb (121451033): cAMP-dependent protein kinase catalytic subunit beta isoform X1 [K04345; EC 2.7.11.11]
Bax (121449799): apoptosis regulator BAX isoform X1 [K02159]
Creb1 (121433487): cyclic AMP-responsive element-binding protein 1 isoform X1 [K05870]
Creb3l2 (121463404): cyclic AMP-responsive element-binding protein 3-like protein 2 [K09048]
Creb3 (121458259): cyclic AMP-responsive element-binding protein 3 [K09048]
Creb3l3 (121459918): cyclic AMP-responsive element-binding protein 3-like protein 3 isoform X1 [K09048]
Creb3l4 (121450873): cyclic AMP-responsive element-binding protein 3-like protein 4 [K09048]
Creb3l1 (121437635): cyclic AMP-responsive element-binding protein 3-like protein 1 [K09048]
Creb5 (121439698): cyclic AMP-responsive element-binding protein 5 isoform X1 [K09047]
Ubr4 (121448791): E3 ubiquitin-protein ligase UBR4 isoform X1 [K10691; EC 2.3.2.27]
121442410: tubulin gamma-2 chain isoform X1 [K10389]
Tubg1 (121442423): tubulin gamma-1 chain [K10389]
121442441: tubulin gamma-1 chain-like [K10389]
Pkm (121466038): pyruvate kinase PKM isoform X1 [K00873; EC 2.7.1.40]
121446439: pyruvate kinase PKM-like [K00873; EC 2.7.1.40]
121448125: interferon alpha-12-like [K05414]
121448126: interferon alpha-12-like [K05414]
121448127: interferon alpha-1-like [K05414]
121448197: interferon alpha-12-like [K05414]
121448198: interferon alpha-12-like [K05414]
121448492: interferon alpha-12-like [K05414]
121448496: interferon alpha-12-like [K05414]
121448498: interferon alpha-12-like [K05414]
121448501: interferon alpha-12-like [K05414]
121448502: interferon alpha-12-like [K05414]
121448504: interferon alpha-12 [K05414]
121448505: interferon alpha-12-like [K05414]
121448506: interferon alpha-12-like [K05414]
121448508: interferon alpha-12-like [K05414]
121448509: interferon alpha-12-like [K05414]
121448510: interferon alpha-12-like [K05414]
121448511: interferon alpha-12-like [K05414]
121448512: interferon alpha-12-like [K05414]
121448518: interferon alpha-12-like [K05414]
121448524: interferon alpha-12-like [K05414]
121448832: interferon alpha-1-like [K05414]
Ifnar1 (121461778): interferon alpha/beta receptor 1 [K05130]
Ifnar2 (121461923): interferon alpha/beta receptor 2 [K05131]
Jak1 (121448662): tyrosine-protein kinase JAK1 [K11217; EC 2.7.10.2]
Tyk2 (121451603): non-receptor tyrosine-protein kinase TYK2 isoform X1 [K11219; EC 2.7.10.2]
121458866: signal transducer and activator of transcription 1 [K11220]
121442179: signal transducer and activator of transcription 1-like [K11220]
Stat2 (121462696): signal transducer and activator of transcription 2 [K11221]
Irf9 (121434950): interferon regulatory factor 9 isoform X1 [K04693]
121432938: interferon-induced, double-stranded RNA-activated protein kinase-like [K16195; EC 2.7.11.1]
121433086: interferon-induced, double-stranded RNA-activated protein kinase-like isoform X1 [K16195; EC 2.7.11.1]
Oasl (121444628): 2'-5'-oligoadenylate synthase-like protein isoform X1 [K14608]
121444647: 2'-5'-oligoadenylate synthase-like protein 2 [K14608]
121461816: interferon-induced GTP-binding protein Mx1-like [K14754]
Mx1 (121461821): interferon-induced GTP-binding protein Mx1 [K14754]
121443608: ubiquitin-like protein ISG15 [K12159]
121448909: ubiquitin-like protein ISG15 [K12159]
Jag1 (121460325): protein jagged-1 [K06052]
Notch1 (121462673): neurogenic locus notch homolog protein 1 [K02599]
Notch2 (121437905): neurogenic locus notch homolog protein 2 [K20994]
Notch3 (121432424): neurogenic locus notch homolog protein 3 [K20995]
Notch4 (121435218): neurogenic locus notch homolog protein 4 [K20996]
Psen1 (121452267): presenilin-1 [K04505; EC 3.4.23.-]
Mfng (121461287): beta-1,3-N-acetylglucosaminyltransferase manic fringe [K05948; EC 2.4.1.222]
121464623: beta-1,3-N-acetylglucosaminyltransferase lunatic fringe isoform X1 [K05948; EC 2.4.1.222]
121444099: beta-1,3-N-acetylglucosaminyltransferase radical fringe [K05948; EC 2.4.1.222]
121444594: beta-1,3-N-acetylglucosaminyltransferase radical fringe isoform X1 [K05948; EC 2.4.1.222]
121446582: beta-1,3-N-acetylglucosaminyltransferase lunatic fringe isoform X1 [K05948; EC 2.4.1.222]
Maml1 (121456667): mastermind-like protein 1 [K06061]
Maml3 (121452813): mastermind-like protein 3 [K06061]
Maml2 (121451640): mastermind-like protein 2 [K06061]
Rbpj (121460739): recombining binding protein suppressor of hairless isoform X1 [K06053]
Rbpjl (121460095): recombining binding protein suppressor of hairless-like protein [K06053]
121441557: recombining binding protein suppressor of hairless-like isoform X1 [K06053]
121441558: recombining binding protein suppressor of hairless-like isoform X1 [K06053]
Hes1 (121445176): transcription factor HES-1 [K06054]
Hes7 (121456342): transcription factor HES-7 [K09087]
Hes6 (121447142): transcription cofactor HES-6 isoform X1 [K09087]
Hes2 (121448577): transcription factor HES-2 [K09087]
Hes3 (121448703): transcription factor HES-3 isoform X1 [K09088]
121443593: transcription factor HES-5 [K06055]
121448633: transcription factor HES-5 [K06055]
Hey1 (121458205): hairy/enhancer-of-split related with YRPW motif protein 1 [K09091]
121466688: hairy/enhancer-of-split related with YRPW motif protein 1 [K09091]
Heyl (121448617): hairy/enhancer-of-split related with YRPW motif-like protein [K09091]
Hey2 (121449520): hairy/enhancer-of-split related with YRPW motif protein 2 isoform X1 [K09091]

Compounds on the reference map, across all species:
3',5'-Cyclic AMP; Prostaglandin E2; Phosphatidylinositol-3,4,5-trisphosphate

Related pathways:
NF-kappa B signaling pathway; Cell cycle; p53 signaling pathway; mTOR signaling pathway; PI3K-Akt signaling pathway; Apoptosis; Wnt signaling pathway; Notch signaling pathway; Focal adhesion; Adherens junction; Tight junction; Antigen processing and presentation; Toll-like receptor signaling pathway; JAK-STAT signaling pathway
